Organism: Columbina picui. Proteins placed by automatic annotation (unreviewed entries).

Member: aminocarboxymuconate-semialdehyde decarboxylase (EC 4.1.1.45). Genes: Acmsd (COLPIC_R01772, A0A7K4RRZ8)
  (2Z,4Z)-2-amino-3-carboxymuconate 6-semialdehyde + H(+) = 2-aminomuconate 6-semialdehyde + CO2 [RHEA:16557]

Pathway: quinolate metabolism (secondary metabolite metabolism) in Columbina picui.
